O-Antigen repeat unit biosynthesis - Desulfococcus multivorans
KEGG pathway dml00542
Organism: Desulfococcus multivorans (Prokaryotes > Bacteria > Thermodesulfobacteriota > Desulfococcus)
Projected from a reference pathway through KEGG orthologs, so not all of it need apply to this organism.
Class: Metabolism > Glycan biosynthesis and metabolism

[Genes]
Dmul_38980: glycosyltransferase, family 4 [K02851; EC 2.7.8.33, 2.7.8.35]
